Tetrahydrofolate biosynthesis in Glaciibacter psychrotolerans

Class: Cofactor biosynthesis. Proteins placed by automatic annotation (unreviewed entries).

Sub-pathway: 2-amino-4-hydroxy-6-hydroxymethyl-7,8-dihydropteridine diphosphate from 7,8-dihydroneopterin triphosphate
Step 4 of 4: 2-amino-4-hydroxy-6-hydroxymethyldihydropteridine diphosphokinase (EC 2.7.6.3); dihydroneopterin aldolase (EC 4.1.2.25). Genes: HNR05_003222 (A0A7Z0EGW0)
  6-hydroxymethyl-7,8-dihydropterin + ATP = (7,8-dihydropterin-6-yl)methyl diphosphate + AMP + H(+) [RHEA:11412]
  7,8-dihydroneopterin = 6-hydroxymethyl-7,8-dihydropterin + glycolaldehyde [RHEA:10540]

Sub-pathway: 7,8-dihydrofolate from 2-amino-4-hydroxy-6-hydroxymethyl-7,8-dihydropteridine diphosphate and 4-aminobenzoate
Step 1 of 2: dihydropteroate synthase (EC 2.5.1.15). Genes: HNR05_003221 (A0A7Z0EHN6)
  (7,8-dihydropterin-6-yl)methyl diphosphate + 4-aminobenzoate = 7,8-dihydropteroate + diphosphate [RHEA:19949]

Sub-pathway: 5,6,7,8-tetrahydrofolate from 7,8-dihydrofolate
Step 1 of 1: dihydrofolate reductase (EC 1.5.1.3). Genes: HNR05_003188 (A0A7Z0J7A2)
  (6S)-5,6,7,8-tetrahydrofolate + NADP(+) = 7,8-dihydrofolate + NADPH + H(+) [RHEA:15009]

Not placed at a step:
Other members. Genes: HNR05_000053 (A0A7Z0J4C7)
